Arginine and proline metabolism in Pseudomonas saudimassiliensis
Subsystem of EMBL GEMs Pseudomonas saudimassiliensis, a genome-scale metabolic model of Pseudomonas saudimassiliensis. It holds 36 reactions and 30 genes.
The model file names no subsystems; reactions are grouped by the subsystem or pathway that their identifiers have in BiGG, VMH, KEGG or MetaCyc, so a group may be only a fragment of its pathway.

reaction | equation | compartment | EC | gene rule | PMID
Acetylornithine deacetylase | N2-Acetyl-L-ornithine + H2O → Acetate + Ornithine | cytosol | 3.5.1.16 | WP_044498679.1 | -
Ornithine carbamoyltransferase | Carbamoyl phosphate + Ornithine ⇌ L-Citrulline + H+ + Phosphate | cytosol | 2.1.3.3 | WP_044498203.1 | -
Argininosuccinate synthase | L-Aspartate + ATP + L-Citrulline → AMP + N(omega)-(L-Arginino)succinate + H+ + Diphosphate | cytosol | 6.3.4.5 | WP_044500758.1 | -
Argininosuccinate lyase | N(omega)-(L-Arginino)succinate ⇌ L-Arginine + Fumarate | cytosol | 4.3.2.1 | WP_044499002.1 | -
Arginine decarboxylase | L-Arginine + H+ → Agmatine + CO2 | cytosol | 4.1.1.19 | WP_044498111.1 or WP_044501625.1 | -
Arginine succinyltransferase | L-Arginine + Succinyl-CoA → Coenzyme A + H+ + N2-Succinyl-L-arginine | cytosol | 2.3.1.109 | WP_044500549.1 and WP_044500550.1 | -
Succinylarginine dihydrolase | 2 H+ + 2 H2O + N2-Succinyl-L-arginine → CO2 + 2 Ammonium + N2-Succinyl-L-ornithine | cytosol | 3.5.3.23 | - | -
Succinylornithine transaminase | 2-Oxoglutarate + N2-Succinyl-L-ornithine → L-Glutamate + N2-Succinyl-L-glutamate 5-semialdehyde | cytosol | 2.6.1.81 | WP_044500547.1 | -
N-acetylglutamate synthase | Acetyl-CoA + L-Glutamate → N-Acetyl-L-glutamate + Coenzyme A + H+ | cytosol | 2.3.1.1 | WP_044498538.1 or WP_044498682.1 | -
Acetylglutamate kinase | N-Acetyl-L-glutamate + ATP → N-Acetyl-L-glutamyl 5-phosphate + ADP | cytosol | 2.7.2.8 | WP_044499205.1 | -
N-acetyl-g-glutamyl-phosphate reductase | N-Acetyl-L-glutamate 5-semialdehyde + Nicotinamide adenine dinucleotide phosphate + Phosphate ⇌ N-Acetyl-L-glutamyl 5-phosphate + H+ + Nicotinamide adenine dinucleotide phosphate - reduced | cytosol | 1.2.1.38 | WP_044501237.1 | -
Acetylornithine transaminase | N2-Acetyl-L-ornithine + 2-Oxoglutarate ⇌ N-Acetyl-L-glutamate 5-semialdehyde + L-Glutamate | cytosol | 2.6.1.11 | WP_044500547.1 | -
Glutamate 5-kinase | ATP + L-Glutamate → ADP + L-Glutamate 5-phosphate | cytosol | 2.7.2.11 | WP_044498528.1 | -
Glutamate-5-semialdehyde dehydrogenase | L-Glutamate 5-phosphate + H+ + Nicotinamide adenine dinucleotide phosphate - reduced → L-Glutamate 5-semialdehyde + Nicotinamide adenine dinucleotide phosphate + Phosphate | cytosol | 1.2.1.41 | WP_082050101.1 | -
L-glutamate 5-semialdehyde dehydratase (spontaneous) | L-Glutamate 5-semialdehyde → 1-Pyrroline-5-carboxylate + H+ + H2O | cytosol | - | none (spontaneous) | -
1-pyrroline-5-carboxylate dehydrogenase | 1-Pyrroline-5-carboxylate + 2 H2O + Nicotinamide adenine dinucleotide → L-Glutamate + H+ + Nicotinamide adenine dinucleotide - reduced | cytosol | 1.5.1.12 | WP_044501599.1 | -
2-keto-4-methylthiobutyrate transamination | L-Glutamate + 2-keto-4-methylthiobutyrate → 2-Oxoglutarate + L-Methionine | cytosol | 2.6.1.5, 2.6.1.57 | WP_044501052.1 | -
4-aminobutyrate transaminase | 4-Aminobutanoate + 2-Oxoglutarate → L-Glutamate + Succinic semialdehyde | cytosol | 2.6.1.19 | WP_044499033.1 | -
Succinate-semialdehyde dehydrogenase (NAD) | H2O + Nicotinamide adenine dinucleotide + Succinic semialdehyde → 2 H+ + Nicotinamide adenine dinucleotide - reduced + Succinate | cytosol | 1.2.1.24 | WP_044499034.1 | -
Succinate-semialdehyde dehydrogenase (NADP) | H2O + Nicotinamide adenine dinucleotide phosphate + Succinic semialdehyde → 2 H+ + Nicotinamide adenine dinucleotide phosphate - reduced + Succinate | cytosol | 1.2.1.79 | WP_044499034.1 or WP_044499653.1 | -
Putrescine Transaminase | 2-Oxoglutarate + Putrescine → 4-Aminobutanal + L-Glutamate | cytosol | 2.6.1.82 | - | -
Aminobutyraldehyde dehydrogenase | 4-Aminobutanal + H2O + Nicotinamide adenine dinucleotide → 4-Aminobutanoate + 2 H+ + Nicotinamide adenine dinucleotide - reduced | cytosol | 1.2.1.3 | WP_044500380.1 | -
Pyrroline-5-carboxylate reductase | 1-Pyrroline-5-carboxylate + 2 H+ + Nicotinamide adenine dinucleotide phosphate - reduced → Nicotinamide adenine dinucleotide phosphate + L-Proline | cytosol | 1.5.1.2 | WP_044499441.1 | -
Proline dehydrogenase | Flavin adenine dinucleotide oxidized + L-Proline → 1-Pyrroline-5-carboxylate + Flavin adenine dinucleotide reduced + H+ | cytosol | 1.5.99.8 | WP_044501599.1 | -
Succinylglutamic semialdehyde dehydrogenase | H2O + Nicotinamide adenine dinucleotide + N2-Succinyl-L-glutamate 5-semialdehyde → 2 H+ + Nicotinamide adenine dinucleotide - reduced + N2-Succinyl-L-glutamate | cytosol | 1.2.1.71 | - | -
Succinylglutamate desuccinylase | H2O + N2-Succinyl-L-glutamate → L-Glutamate + Succinate | cytosol | 3.5.1.96 | - | -
Ornithine Decarboxylase | H+ + Ornithine → CO2 + Putrescine | cytosol | 4.1.1.17 | WP_044498620.1 | -
Spermidine synthase | S-Adenosylmethioninamine + Putrescine → 5-Methylthioadenosine + H+ + Spermidine | cytosol | 2.5.1.16 | WP_044500413.1 | -
Methylthioadenosine nucleosidase | 5-Methylthioadenosine + H2O → 5-Methylthio-D-ribose + Adenine | cytosol | 3.2.2.9 | WP_044499264.1 | -
5-methylthioribose kinase | 5-Methylthio-D-ribose + ATP → ADP + H+ + 5-Methylthio-5-deoxy-D-ribose 1-phosphate | cytosol | 2.7.1.100 | - | -
5-methylthioribose-1-phosphate isomerase | 5-Methylthio-5-deoxy-D-ribose 1-phosphate ⇌ 5-Methylthio-5-deoxy-D-ribulose 1-phosphate | cytosol | 5.3.1.23 | WP_044498224.1 | -
5-Methylthio-5-deoxy-D-ribulose 1-phosphate dehydratase | 5-Methylthio-5-deoxy-D-ribulose 1-phosphate → H2O + 2,3-diketo-5-methylthio-1-phosphopentane | cytosol | 4.2.1.109 | - | -
2,3-diketo-5-methylthio-1-phosphopentane degradation reaction | H2O + O2 + 2,3-diketo-5-methylthio-1-phosphopentane → Formate + 2 H+ + Phosphate + 2-keto-4-methylthiobutyrate | cytosol | - | - | -
Adenosylmethionine decarboxylase | S-Adenosyl-L-methionine + H+ → S-Adenosylmethioninamine + CO2 | cytosol | 4.1.1.50 | - | -
Aminopeptidase (pro-gly) | H2O + L-Prolinylglycine → Glycine + L-Proline | cytosol | - | WP_044497707.1 or WP_044500846.1 | -
Carbamoyl-phosphate synthase (glutamine-hydrolysing) | 2 ATP + L-Glutamine + H2O + Bicarbonate → 2 ADP + Carbamoyl phosphate + L-Glutamate + 2 H+ + Phosphate | cytosol | 6.3.5.5 | WP_044501269.1 and WP_044501270.1 | -

Genes: WP_044499033.1, WP_044500380.1, WP_044499205.1, WP_044498538.1, WP_044498682.1, WP_044498679.1, WP_044500547.1, WP_044501237.1, WP_044497707.1, WP_044500846.1, WP_044498111.1, WP_044501625.1, WP_044499002.1, WP_044500758.1, WP_044500549.1, WP_044500550.1, WP_044501269.1, WP_044501270.1, WP_082050101.1, WP_044498528.1, WP_044499264.1, WP_044498224.1, WP_044498203.1, WP_044498620.1, WP_044501599.1, WP_044499441.1, WP_044500413.1, WP_044499034.1, WP_044499653.1, WP_044501052.1